L-proline biosynthesis in Candidatus Desulfovibrio trichonymphae

Class: Amino-acid biosynthesis. Proteins placed by automatic annotation (unreviewed entries).

Sub-pathway: L-glutamate 5-semialdehyde from L-glutamate
Step 1 of 2: glutamate 5-kinase (EC 2.7.2.11). Genes: proB (RSDT_0854, A0A1J1DZ06)
  L-glutamate + ATP = L-glutamyl 5-phosphate + ADP [RHEA:14877]
Step 2 of 2: glutamate-5-semialdehyde dehydrogenase (EC 1.2.1.41). Genes: proA (RSDT_0881, A0A1J1DRA5)
  L-glutamate 5-semialdehyde + phosphate + NADP(+) = L-glutamyl 5-phosphate + NADPH + H(+) [RHEA:19541]

Sub-pathway: L-proline from L-glutamate 5-semialdehyde
Step 1 of 1: pyrroline-5-carboxylate reductase (EC 1.5.1.2). Genes: proC (RSDT_0799, A0A1J1DR34)
  L-proline + NAD(+) = (S)-1-pyrroline-5-carboxylate + NADH + 2 H(+) [RHEA:14105]
  L-proline + NADP(+) = (S)-1-pyrroline-5-carboxylate + NADPH + 2 H(+) [RHEA:14109]
